L-methionine biosynthesis via salvage pathway in Cutibacterium granulosum DSM 20700

Class: Amino-acid biosynthesis. Proteins placed by automatic annotation (unreviewed entries).

Other members. Genes: H641_01301 (U1GNE5)
